Exopolysaccharide biosynthesis - Arcticibacterium luteifluviistationis
KEGG pathway als00543
Organism: Arcticibacterium luteifluviistationis (Prokaryotes > Bacteria > Bacteroidota > Arcticibacterium)
Projected from a reference pathway through KEGG orthologs, so not all of it need apply to this organism.
Class: Metabolism > Glycan biosynthesis and metabolism

[Genes]
- DJ013_07605: serine acetyltransferase [K00640; EC 2.3.1.30]
- DJ013_07625: serine acetyltransferase [K00640; EC 2.3.1.30]
- DJ013_21755: serine acetyltransferase [K00640; EC 2.3.1.30]
- DJ013_09560: undecaprenyl/decaprenyl-phosphate alpha-N-acetylglucosaminyl 1-phosphate transferase [K02851; EC 2.7.8.33, 2.7.8.35]
- DJ013_01030: glycosyl transferase family 2 [K11936; EC 2.4.1.-]
